One subsystem of AGORA2 Ralstonia pickettii 52, a genome-scale metabolic model of Ralstonia pickettii 52, version 2.01: 11 reactions and 10 genes.

1. adenylsuccinate lyase, EC 4.3.2.2
   N6-(1,2-Dicarboxyethyl)-AMP <-> AMP + Fumarate  (cytosol)
   Genes: C0Q88_RS18600

2. adenylosuccinate lyase, EC 4.3.2.2
   (S)-2-[5-Amino-1-(5-phospho-D-ribosyl)imidazole-4-carboxamido]succinate <-> 5-Amino-1-(5-Phospho-D-ribosyl)imidazole-4-carboxamide + Fumarate  (cytosol)
   Genes: C0Q88_RS18600

3. Phosphoribosylaminoimidazolecarboxamide Formyltransferase, EC 2.1.2.3
   10-Formyltetrahydrofolate + 5-Amino-1-(5-Phospho-D-ribosyl)imidazole-4-carboxamide <-> 5-Formamido-1-(5-phospho-D-ribosyl)imidazole-4-carboxamide + 5,6,7,8-Tetrahydrofolate  (cytosol)
   Genes: C0Q88_RS04640 and C0Q88_RS04640

4. IMP Cyclohydrolase, EC 2.1.2.3, 3.5.4.10
   H2O + IMP <-> 5-Formamido-1-(5-phospho-D-ribosyl)imidazole-4-carboxamide  (cytosol)
   Genes: C0Q88_RS04640 and C0Q88_RS04640

5. Glutamine Phosphoribosyldiphosphate Amidotransferase, EC 2.4.2.14
   L-glutamine + H2O + 5-Phospho-alpha-D-ribose 1-diphosphate -> L-glutamate + Diphosphate + 5-Phospho-beta-D-ribosylamine  (cytosol)
   Genes: C0Q88_RS24630

6. phosphoribosylglycinamide synthetase, EC 6.3.4.13
   ATP + Glycine + 5-Phospho-beta-D-ribosylamine -> ADP + N1-(5-Phospho-D-ribosyl)glycinamide + H+ + phosphate  (cytosol)
   Genes: C0Q88_RS16310

7. phosphoribosylglycinamide formyltransferase, irreversible, EC 2.1.2.2
   10-Formyltetrahydrofolate + N1-(5-Phospho-D-ribosyl)glycinamide -> N2-Formyl-N1-(5-phospho-D-ribosyl)glycinamide + H+ + 5,6,7,8-Tetrahydrofolate  (cytosol)
   Genes: C0Q88_RS17560

8. Phosphoribosylformylglycinamidine Synthase, EC 6.3.5.3
   ATP + N2-Formyl-N1-(5-phospho-D-ribosyl)glycinamide + L-glutamine + H2O -> ADP + 2-(Formamido)-N1-(5-phospho-D-ribosyl)acetamidine + L-glutamate + H+ + phosphate  (cytosol)
   Genes: C0Q88_RS21775 and C0Q88_RS21775 and unknown gene

9. phosphoribosylaminoimidazole synthase, EC 6.3.3.1
   ATP + 2-(Formamido)-N1-(5-phospho-D-ribosyl)acetamidine -> ADP + 5-amino-1-(5-phospho-D-ribosyl)imidazole + 2 H+ + phosphate  (cytosol)
   Genes: C0Q88_RS18100

10. Phosphoribosylaminoimidazole carboxylase, EC 4.1.1.21
   5-amino-1-(5-phospho-D-ribosyl)imidazole + ATP + Bicarbonate -> 5-amino-1-(5-phospho-D-ribosyl)imidazole-4-carboxylate + ADP + H+ + phosphate  (cytosol)
   Genes: C0Q88_RS05085 and C0Q88_RS05080

11. phosphoribosylaminoimidazolesuccinocarboxamide synthase, EC 6.3.2.6
   5-amino-1-(5-phospho-D-ribosyl)imidazole-4-carboxylate + L-aspartate + ATP -> (S)-2-[5-Amino-1-(5-phospho-D-ribosyl)imidazole-4-carboxamido]succinate + ADP + H+ + phosphate  (cytosol)
   Genes: C0Q88_RS05075

Genes: C0Q88_RS18600, C0Q88_RS04640, C0Q88_RS05085, C0Q88_RS05080, C0Q88_RS17560, C0Q88_RS24630, C0Q88_RS16310, C0Q88_RS18100, C0Q88_RS05075, C0Q88_RS21775

Subsystem: Purine synthesis